UMP biosynthesis via de novo pathway in Solobacterium moorei F0204

Class: Pyrimidine metabolism. Proteins placed by automatic annotation (unreviewed entries).

Sub-pathway: (S)-dihydroorotate from bicarbonate
Step 2 of 3: aspartate carbamoyltransferase (EC 2.1.3.2). Genes: pyrB (HMPREF9430_00479, E7MLR6)
  carbamoyl phosphate + L-aspartate = N-carbamoyl-L-aspartate + phosphate + H(+) [RHEA:20013]

Sub-pathway: UMP from orotate
Step 1 of 2: orotate phosphoribosyltransferase (EC 2.4.2.10). Genes: pyrE (HMPREF9430_01722, E7MPZ6)
  orotidine 5'-phosphate + diphosphate = orotate + 5-phospho-alpha-D-ribose 1-diphosphate [RHEA:10380]
Step 2 of 2: orotidine-5'-phosphate decarboxylase (EC 4.1.1.23). Genes: pyrF (HMPREF9430_01723, E7MPZ7)
  orotidine 5'-phosphate + H(+) = UMP + CO2 [RHEA:11596]

Not placed at a step:
Member. Genes: pyrD (HMPREF9430_00480, E7MLR7)
  (S)-dihydroorotate + A = orotate + AH2 [RHEA:18073]
